Lipoprotein biosynthesis (diacylglyceryl transfer) in Vibrio gazogenes DSM 21264 = NBRC 103151

Class: Protein modification. Proteins placed by automatic annotation (unreviewed entries).

Member: phosphatidylglycerol--prolipoprotein diacylglyceryl transferase (EC 2.5.1.145). Genes: lgt (SAMN02745781_03067, A0A1M5E6B7)
  L-cysteinyl-[prolipoprotein] + a 1,2-diacyl-sn-glycero-3-phospho-(1'-sn-glycerol) = an S-1,2-diacyl-sn-glyceryl-L-cysteinyl-[prolipoprotein] + sn-glycerol 1-phosphate + H(+) [RHEA:56712]
